# Protein modification > phosphorylation > TKL protein kinase superfamily > protein kinase (LRR-XII)

Organism: Vanilla planifolia
Source: MapMan bin assignment (PLAZA 5.0)

Genes assigned to this bin (5):
HPP92_015871, HPP92_024070, HPP92_018942, HPP92_015872, HPP92_009452

Identifier: 18.4.1.12
Parent bin: Protein modification > phosphorylation > TKL protein kinase superfamily
